L-phenylalanine degradation in Anas platyrhynchos platyrhynchos

Class: Amino-acid degradation. Proteins placed by automatic annotation (unreviewed entries).

Sub-pathway: acetoacetate and fumarate from L-phenylalanine
Step 1 of 6: phenylalanine 4-monooxygenase (EC 1.14.16.1). Genes: PAH (U3IUA0)
  (6R)-L-erythro-5,6,7,8-tetrahydrobiopterin + L-phenylalanine + O2 = (4aS,6R)-4a-hydroxy-L-erythro-5,6,7,8-tetrahydrobiopterin + L-tyrosine [RHEA:20273]
Step 2 of 6: tyrosine transaminase (EC 2.6.1.5); aromatic-amino-acid transaminase (EC 2.6.1.57). Genes: TAT (U3J0Y5)
  L-tyrosine + 2-oxoglutarate = 3-(4-hydroxyphenyl)pyruvate + L-glutamate [RHEA:15093]
Step 4 of 6: homogentisate 1,2-dioxygenase (EC 1.13.11.5). Genes: HGD (U3IH66)
  homogentisate + O2 = 4-maleylacetoacetate + H(+) [RHEA:15449]
Step 5 of 6: maleylacetoacetate isomerase (EC 5.2.1.2); glutathione transferase (EC 2.5.1.18). Genes: GSTZ1 (U3J3J8)
  4-maleylacetoacetate = 4-fumarylacetoacetate [RHEA:14817]
  RX + glutathione = an S-substituted glutathione + a halide anion + H(+) [RHEA:16437]
Step 6 of 6: fumarylacetoacetase (EC 3.7.1.2). Genes: FAH (U3ITI1)
  4-fumarylacetoacetate + H2O = acetoacetate + fumarate + H(+) [RHEA:10244]
